Glycerol degradation via glycerol kinase pathway in Mycobacterium basiliense

Class: Polyol metabolism. Proteins placed by automatic annotation (unreviewed entries).

Sub-pathway: sn-glycerol 3-phosphate from glycerol
Step 1 of 1: glycerol kinase (EC 2.7.1.30). Genes: glpK (MB901379_04618, A0A3S4BLT2)
  glycerol + ATP = sn-glycerol 3-phosphate + ADP + H(+) [RHEA:21644]
